Prupe.3G240200 targets
Prunus persica, PlantRegMap

Method: promoter scan with the factor's binding motif, no further support

Genes with the motif in their promoter (1477):
Prupe.1G002600, Prupe.1G003300, Prupe.1G013200, Prupe.1G014300, Prupe.1G014400, Prupe.1G016800, Prupe.1G019900, Prupe.1G020000, Prupe.1G021500, Prupe.1G022500, Prupe.1G028900, Prupe.1G037000, Prupe.1G039100, Prupe.1G041100, Prupe.1G041500, Prupe.1G042000, Prupe.1G044600, Prupe.1G047100, Prupe.1G050900, Prupe.1G056000, Prupe.1G057800, Prupe.1G058100, Prupe.1G060200, Prupe.1G060800, Prupe.1G067100,
Prupe.1G067600, Prupe.1G067900, Prupe.1G070300, Prupe.1G070400, Prupe.1G071600, Prupe.1G072500, Prupe.1G073400, Prupe.1G075000, Prupe.1G078300, Prupe.1G082000, Prupe.1G084500, Prupe.1G086500, Prupe.1G087900, Prupe.1G088900, Prupe.1G095400, Prupe.1G100000, Prupe.1G101000, Prupe.1G101100, Prupe.1G101700, Prupe.1G102600, Prupe.1G104700, Prupe.1G104800, Prupe.1G105800, Prupe.1G106800, Prupe.1G107400,
Prupe.1G108000, Prupe.1G111800, Prupe.1G113500, Prupe.1G115600, Prupe.1G124700, Prupe.1G125700, Prupe.1G126100, Prupe.1G126600, Prupe.1G131800, Prupe.1G136700, Prupe.1G139800, Prupe.1G140300, Prupe.1G140600, Prupe.1G142200, Prupe.1G145900, Prupe.1G154500, Prupe.1G155000, Prupe.1G155300, Prupe.1G156700, Prupe.1G158900, Prupe.1G159300, Prupe.1G159500, Prupe.1G161200, Prupe.1G161600, Prupe.1G162900,
Prupe.1G164900, Prupe.1G165200, Prupe.1G167700, Prupe.1G169000, Prupe.1G171100, Prupe.1G172100, Prupe.1G174500, Prupe.1G179100, Prupe.1G181100, Prupe.1G182600, Prupe.1G184300, Prupe.1G184500, Prupe.1G185500, Prupe.1G186100, Prupe.1G188200, Prupe.1G190800, Prupe.1G190900, Prupe.1G192900, Prupe.1G193000, Prupe.1G196700, Prupe.1G204200, Prupe.1G204300, Prupe.1G208300, Prupe.1G210300, Prupe.1G213800,
Prupe.1G214400, Prupe.1G216200, Prupe.1G216400, Prupe.1G219000, Prupe.1G222300, Prupe.1G223300, Prupe.1G224400, Prupe.1G225000, Prupe.1G225700, Prupe.1G226000, Prupe.1G230400, Prupe.1G230500, Prupe.1G230900, Prupe.1G231000, Prupe.1G231200, Prupe.1G231300, Prupe.1G231400, Prupe.1G232000, Prupe.1G233000, Prupe.1G237700, Prupe.1G237800, Prupe.1G238100, Prupe.1G240000, Prupe.1G240100, Prupe.1G241700,
Prupe.1G245000, Prupe.1G246800, Prupe.1G253100, Prupe.1G256700, Prupe.1G256900, Prupe.1G258100, Prupe.1G258500, Prupe.1G258700, Prupe.1G263100, Prupe.1G263400, Prupe.1G270400, Prupe.1G271500, Prupe.1G271600, Prupe.1G271800, Prupe.1G271900, Prupe.1G272100, Prupe.1G272500, Prupe.1G272600, Prupe.1G273100, Prupe.1G274000, Prupe.1G276800, Prupe.1G277700, Prupe.1G278800, Prupe.1G282500, Prupe.1G283000,
Prupe.1G283500, Prupe.1G286400, Prupe.1G287800, Prupe.1G291400, Prupe.1G292700, Prupe.1G296900, Prupe.1G297000, Prupe.1G299400, Prupe.1G302700, Prupe.1G302800, Prupe.1G305700, Prupe.1G310900, Prupe.1G316000, Prupe.1G316700, Prupe.1G317400, Prupe.1G317900, Prupe.1G321600, Prupe.1G322600, Prupe.1G325700, Prupe.1G326200, Prupe.1G326700, Prupe.1G328400, Prupe.1G330600, Prupe.1G331000, Prupe.1G332100,
Prupe.1G332900, Prupe.1G334200, Prupe.1G339400, Prupe.1G339600, Prupe.1G340000, Prupe.1G341100, Prupe.1G344900, Prupe.1G345900, Prupe.1G346700, Prupe.1G352400, Prupe.1G354900, Prupe.1G357500, Prupe.1G359000, Prupe.1G360300, Prupe.1G360400, Prupe.1G362700, Prupe.1G363100, Prupe.1G365300, Prupe.1G367100, Prupe.1G368200, Prupe.1G369900, Prupe.1G373500, Prupe.1G374600, Prupe.1G374700, Prupe.1G376800,
Prupe.1G379900, Prupe.1G384800, Prupe.1G387600, Prupe.1G388300, Prupe.1G390300, Prupe.1G390400, Prupe.1G390800, Prupe.1G392500, Prupe.1G392700, Prupe.1G393400, Prupe.1G398900, Prupe.1G401800, Prupe.1G408800, Prupe.1G410100, Prupe.1G412400, Prupe.1G413400, Prupe.1G415300, Prupe.1G416600, Prupe.1G419600, Prupe.1G419700, Prupe.1G423000, Prupe.1G423300, Prupe.1G423900, Prupe.1G424100, Prupe.1G424400,
Prupe.1G428200, Prupe.1G429900, Prupe.1G430700, Prupe.1G432000, Prupe.1G432400, Prupe.1G432900, Prupe.1G434500, Prupe.1G435400, Prupe.1G437600, Prupe.1G442700, Prupe.1G443900, Prupe.1G446700, Prupe.1G449200, Prupe.1G449700, Prupe.1G450100, Prupe.1G451400, Prupe.1G451900, Prupe.1G453300, Prupe.1G457900, Prupe.1G458100, Prupe.1G460000, Prupe.1G460700, Prupe.1G462700, Prupe.1G463400, Prupe.1G465300,
Prupe.1G467900, Prupe.1G469600, Prupe.1G480200, Prupe.1G482800, Prupe.1G484900, Prupe.1G485700, Prupe.1G487200, Prupe.1G488700, Prupe.1G491500, Prupe.1G494300, Prupe.1G494400, Prupe.1G499700, Prupe.1G500500, Prupe.1G502300, Prupe.1G504400, Prupe.1G507500, Prupe.1G509900, Prupe.1G511800, Prupe.1G511900, Prupe.1G513000, Prupe.1G513500, Prupe.1G513900, Prupe.1G514000, Prupe.1G514900, Prupe.1G517900,
Prupe.1G522000, Prupe.1G524500, Prupe.1G524600, Prupe.1G524800, Prupe.1G527800, Prupe.1G528100, Prupe.1G531700, Prupe.1G532000, Prupe.1G533400, Prupe.1G534400, Prupe.1G534600, Prupe.1G535100, Prupe.1G535300, Prupe.1G537300, Prupe.1G539400, Prupe.1G544900, Prupe.1G545900, Prupe.1G546000, Prupe.1G548800, Prupe.1G548900, Prupe.1G549000, Prupe.1G550200, Prupe.1G551200, Prupe.1G552300, Prupe.1G555400,
Prupe.1G555900, Prupe.1G556700, Prupe.1G562300, Prupe.1G564100, Prupe.1G567000, Prupe.1G568200, Prupe.1G569300, Prupe.1G570400, Prupe.1G571100, Prupe.1G574500, Prupe.1G575100, Prupe.1G575600, Prupe.1G575700, Prupe.1G578900, Prupe.1G579300, Prupe.1G579600, Prupe.1G581900, Prupe.1G582200, Prupe.2G003300, Prupe.2G007300, Prupe.2G012700, Prupe.2G015300, Prupe.2G015400, Prupe.2G016400, Prupe.2G025400,
Prupe.2G027100, Prupe.2G027600, Prupe.2G029600, Prupe.2G032000, Prupe.2G032200, Prupe.2G032300, Prupe.2G032500, Prupe.2G038200, Prupe.2G040100, Prupe.2G040500, Prupe.2G042800, Prupe.2G044100, Prupe.2G044200, Prupe.2G046300, Prupe.2G049700, Prupe.2G049800, Prupe.2G052200, Prupe.2G053800, Prupe.2G053900, Prupe.2G056000, Prupe.2G057000, Prupe.2G061100, Prupe.2G061200, Prupe.2G071900, Prupe.2G074200,
Prupe.2G074800, Prupe.2G076600, Prupe.2G077000, Prupe.2G077600, Prupe.2G078900, Prupe.2G081100, Prupe.2G082400, Prupe.2G089000, Prupe.2G089100, Prupe.2G092100, Prupe.2G093800, Prupe.2G093900, Prupe.2G096100, Prupe.2G096500, Prupe.2G096600, Prupe.2G103800, Prupe.2G105800, Prupe.2G114100, Prupe.2G114200, Prupe.2G114300, Prupe.2G116600, Prupe.2G123700, Prupe.2G127800, Prupe.2G128300, Prupe.2G131700,
Prupe.2G134000, Prupe.2G135700, Prupe.2G136400, Prupe.2G136700, Prupe.2G139900, Prupe.2G140500, Prupe.2G144000, Prupe.2G144400, Prupe.2G145400, Prupe.2G147100, Prupe.2G147200, Prupe.2G152600, Prupe.2G155100, Prupe.2G155800, Prupe.2G157600, Prupe.2G161400, Prupe.2G161900, Prupe.2G163000, Prupe.2G163100, Prupe.2G164400, Prupe.2G165600, Prupe.2G168100, Prupe.2G168400, Prupe.2G170800, Prupe.2G171600,
Prupe.2G173900, Prupe.2G176700, Prupe.2G180800, Prupe.2G184600, Prupe.2G185600, Prupe.2G185700, Prupe.2G186300, Prupe.2G186700, Prupe.2G188000, Prupe.2G188400, Prupe.2G189200, Prupe.2G189400, Prupe.2G189900, Prupe.2G190600, Prupe.2G193500, Prupe.2G194000, Prupe.2G196600, Prupe.2G197100, Prupe.2G200900, Prupe.2G201200, Prupe.2G201300, Prupe.2G201500, Prupe.2G201600, Prupe.2G201800, Prupe.2G202900,
Prupe.2G208400, Prupe.2G208500, Prupe.2G209900, Prupe.2G213600, Prupe.2G217300, Prupe.2G222900, Prupe.2G223500, Prupe.2G223700, Prupe.2G224300, Prupe.2G227200, Prupe.2G227500, Prupe.2G228500, Prupe.2G231800, Prupe.2G231900, Prupe.2G234700, Prupe.2G238800, Prupe.2G240000, Prupe.2G240700, Prupe.2G246100, Prupe.2G248500, Prupe.2G249900, Prupe.2G250100, Prupe.2G250600, Prupe.2G252900, Prupe.2G253500,
Prupe.2G253900, Prupe.2G254300, Prupe.2G255100, Prupe.2G257500, Prupe.2G258200, Prupe.2G262600, Prupe.2G262700, Prupe.2G263500, Prupe.2G264900, Prupe.2G267600, Prupe.2G274700, Prupe.2G278900, Prupe.2G279500, Prupe.2G283500, Prupe.2G286700, Prupe.2G289200, Prupe.2G290200, Prupe.2G292300, Prupe.2G294300, Prupe.2G296000, Prupe.2G296800, Prupe.2G297800, Prupe.2G298300, Prupe.2G298500, Prupe.2G303400,
Prupe.2G303600, Prupe.2G305700, Prupe.2G306200, Prupe.2G306300, Prupe.2G307700, Prupe.2G307800, Prupe.2G309000, Prupe.2G312500, Prupe.2G313100, Prupe.2G313700, Prupe.2G313900, Prupe.2G314100, Prupe.2G314300, Prupe.2G317600, Prupe.2G317700, Prupe.2G318400, Prupe.2G319800, Prupe.2G319900, Prupe.2G323000, Prupe.2G324600, Prupe.2G324700, Prupe.2G326400, Prupe.2G330100, Prupe.3G002400, Prupe.3G003200,
Prupe.3G005700, Prupe.3G008100, Prupe.3G009600, Prupe.3G010000, Prupe.3G017600, Prupe.3G022600, Prupe.3G022700, Prupe.3G024200, Prupe.3G025100, Prupe.3G027900, Prupe.3G029400, Prupe.3G032900, Prupe.3G033300, Prupe.3G035500, Prupe.3G035800, Prupe.3G036000, Prupe.3G037200, Prupe.3G038500, Prupe.3G038700, Prupe.3G039100, Prupe.3G041000, Prupe.3G044100, Prupe.3G044400, Prupe.3G045200, Prupe.3G045300,
Prupe.3G046100, Prupe.3G046800, Prupe.3G050800, Prupe.3G051500, Prupe.3G052400, Prupe.3G055000, Prupe.3G058000, Prupe.3G060800, Prupe.3G062200, Prupe.3G063100, Prupe.3G064100, Prupe.3G064400, Prupe.3G066000, Prupe.3G067700, Prupe.3G068800, Prupe.3G069400, Prupe.3G075400, Prupe.3G077100, Prupe.3G078200, Prupe.3G083300, Prupe.3G088200, Prupe.3G089800, Prupe.3G092900, Prupe.3G094600, Prupe.3G096000,
Prupe.3G096200, Prupe.3G104500, Prupe.3G105400, Prupe.3G106200, Prupe.3G112000, Prupe.3G115400, Prupe.3G116200, Prupe.3G120300, Prupe.3G120700, Prupe.3G122700, Prupe.3G126900, Prupe.3G129100, Prupe.3G129300, Prupe.3G130200, Prupe.3G131000, Prupe.3G132600, Prupe.3G133300, Prupe.3G134600, Prupe.3G134700, Prupe.3G138600, Prupe.3G146300, Prupe.3G147200, Prupe.3G148600, Prupe.3G150800, Prupe.3G152900,
Prupe.3G155900, Prupe.3G156200, Prupe.3G158900, Prupe.3G159100, Prupe.3G159900, Prupe.3G161300, Prupe.3G163600, Prupe.3G164800, Prupe.3G165300, Prupe.3G165500, Prupe.3G168400, Prupe.3G169400, Prupe.3G170800, Prupe.3G170900, Prupe.3G174200, Prupe.3G176300, Prupe.3G177200, Prupe.3G180200, Prupe.3G180400, Prupe.3G183500, Prupe.3G190200, Prupe.3G190400, Prupe.3G190800, Prupe.3G192000, Prupe.3G193900,
Prupe.3G196100, Prupe.3G198100, Prupe.3G200500, Prupe.3G200800, Prupe.3G202900, Prupe.3G203000, Prupe.3G204200, Prupe.3G204900, Prupe.3G205000, Prupe.3G207600, Prupe.3G207700, Prupe.3G208900, Prupe.3G211400, Prupe.3G213400, Prupe.3G214100, Prupe.3G214800, Prupe.3G215700, Prupe.3G217800, Prupe.3G220300, Prupe.3G221500, Prupe.3G222100, Prupe.3G222900, Prupe.3G223000, Prupe.3G224100, Prupe.3G224500,
Prupe.3G227800, Prupe.3G228600, Prupe.3G232000, Prupe.3G233700, Prupe.3G235100, Prupe.3G236200, Prupe.3G240400, Prupe.3G243300, Prupe.3G245800, Prupe.3G251300, Prupe.3G251900, Prupe.3G255800, Prupe.3G256000, Prupe.3G256900, Prupe.3G257000, Prupe.3G257600, Prupe.3G257900, Prupe.3G258400, Prupe.3G258500, Prupe.3G259800, Prupe.3G260500, Prupe.3G262700, Prupe.3G262800, Prupe.3G264000, Prupe.3G268600,
Prupe.3G269200, Prupe.3G270700, Prupe.3G271000, Prupe.3G272400, Prupe.3G275000, Prupe.3G275100, Prupe.3G278900, Prupe.3G279700, Prupe.3G280800, Prupe.3G283300, Prupe.3G285900, Prupe.3G286000, Prupe.3G287600, Prupe.3G288400, Prupe.3G293000, Prupe.3G294100, Prupe.3G294200, Prupe.3G294800, Prupe.3G294900, Prupe.3G298400, Prupe.3G298700, Prupe.3G301500, Prupe.3G301700, Prupe.3G302200, Prupe.3G303600,
Prupe.3G303800, Prupe.3G303900, Prupe.3G305700, Prupe.3G311700, Prupe.3G314000, Prupe.4G002200, Prupe.4G002400, Prupe.4G002700, Prupe.4G003100, Prupe.4G003400, Prupe.4G004700, Prupe.4G007300, Prupe.4G009500, Prupe.4G015900, Prupe.4G018500, Prupe.4G019300, Prupe.4G019600, Prupe.4G022900, Prupe.4G023500, Prupe.4G026100, Prupe.4G026400, Prupe.4G028400, Prupe.4G029100, Prupe.4G032400, Prupe.4G034500,
Prupe.4G034900, Prupe.4G037000, Prupe.4G037100, Prupe.4G038900, Prupe.4G039200, Prupe.4G046100, Prupe.4G047100, Prupe.4G047500, Prupe.4G048200, Prupe.4G048500, Prupe.4G050000, Prupe.4G050100, Prupe.4G051200, Prupe.4G053700, Prupe.4G058000, Prupe.4G060100, Prupe.4G060400, Prupe.4G060500, Prupe.4G064500, Prupe.4G065200, Prupe.4G071300, Prupe.4G072600, Prupe.4G074200, Prupe.4G075700, Prupe.4G078300,
Prupe.4G082400, Prupe.4G082500, Prupe.4G082700, Prupe.4G084800, Prupe.4G089000, Prupe.4G091400, Prupe.4G091500, Prupe.4G093900, Prupe.4G095700, Prupe.4G099700, Prupe.4G101100, Prupe.4G101300, Prupe.4G108000, Prupe.4G108100, Prupe.4G114500, Prupe.4G115100, Prupe.4G115400, Prupe.4G117300, Prupe.4G122200, Prupe.4G123400, Prupe.4G130300, Prupe.4G132200, Prupe.4G136600, Prupe.4G140800, Prupe.4G141700,
Prupe.4G142000, Prupe.4G143600, Prupe.4G145300, Prupe.4G155700, Prupe.4G161100, Prupe.4G164100, Prupe.4G167000, Prupe.4G167600, Prupe.4G169700, Prupe.4G169900, Prupe.4G173000, Prupe.4G179300, Prupe.4G181600, Prupe.4G182500, Prupe.4G183300, Prupe.4G184900, Prupe.4G186800, Prupe.4G189400, Prupe.4G189900, Prupe.4G190400, Prupe.4G190500, Prupe.4G191800, Prupe.4G195100, Prupe.4G195400, Prupe.4G196400,
Prupe.4G199200, Prupe.4G202500, Prupe.4G209700, Prupe.4G212100, Prupe.4G213500, Prupe.4G213900, Prupe.4G214400, Prupe.4G214500, Prupe.4G218400, Prupe.4G220600, Prupe.4G224300, Prupe.4G229800, Prupe.4G230500, Prupe.4G232900, Prupe.4G233800, Prupe.4G234800, Prupe.4G242500, Prupe.4G243300, Prupe.4G246200, Prupe.4G248400, Prupe.4G251000, Prupe.4G254400, Prupe.4G255800, Prupe.4G256000, Prupe.4G257100,
Prupe.4G261600, Prupe.4G262900, Prupe.4G266700, Prupe.4G266900, Prupe.4G270000, Prupe.4G271300, Prupe.4G277200, Prupe.4G280200, Prupe.4G280900, Prupe.4G281200, Prupe.4G282200, Prupe.4G283400, Prupe.4G288900, Prupe.5G002800, Prupe.5G003200, Prupe.5G003300, Prupe.5G004100, Prupe.5G004700, Prupe.5G005300, Prupe.5G008300, Prupe.5G008800, Prupe.5G009200, Prupe.5G010900, Prupe.5G011500, Prupe.5G012100,
Prupe.5G015000, Prupe.5G017000, Prupe.5G017600, Prupe.5G017900, Prupe.5G019900, Prupe.5G020800, Prupe.5G021600, Prupe.5G021700, Prupe.5G022400, Prupe.5G022700, Prupe.5G026700, Prupe.5G031200, Prupe.5G031800, Prupe.5G034500, Prupe.5G036300, Prupe.5G037100, Prupe.5G038500, Prupe.5G039700, Prupe.5G042000, Prupe.5G050400, Prupe.5G052300, Prupe.5G053000, Prupe.5G054500, Prupe.5G057100, Prupe.5G057900,
Prupe.5G058700, Prupe.5G061100, Prupe.5G061800, Prupe.5G062000, Prupe.5G064600, Prupe.5G064800, Prupe.5G065600, Prupe.5G065900, Prupe.5G068000, Prupe.5G069400, Prupe.5G070200, Prupe.5G071900, Prupe.5G072400, Prupe.5G073200, Prupe.5G076400, Prupe.5G077500, Prupe.5G078000, Prupe.5G078600, Prupe.5G082000, Prupe.5G083700, Prupe.5G088700, Prupe.5G089900, Prupe.5G090000, Prupe.5G090100, Prupe.5G090400,
Prupe.5G090700, Prupe.5G092500, Prupe.5G094900, Prupe.5G096900, Prupe.5G097500, Prupe.5G097700, Prupe.5G099900, Prupe.5G101800, Prupe.5G106200, Prupe.5G106300, Prupe.5G110200, Prupe.5G111600, Prupe.5G113100, Prupe.5G113200, Prupe.5G114400, Prupe.5G118900, Prupe.5G121200, Prupe.5G122600, Prupe.5G123400, Prupe.5G129400, Prupe.5G130500, Prupe.5G131600, Prupe.5G132900, Prupe.5G134300, Prupe.5G134500,
Prupe.5G138600, Prupe.5G138900, Prupe.5G139900, Prupe.5G140000, Prupe.5G140800, Prupe.5G141900, Prupe.5G142500, Prupe.5G152100, Prupe.5G153500, Prupe.5G154400, Prupe.5G161000, Prupe.5G161200, Prupe.5G162400, Prupe.5G165200, Prupe.5G166500, Prupe.5G172700, Prupe.5G175200, Prupe.5G175800, Prupe.5G178200, Prupe.5G182200, Prupe.5G184300, Prupe.5G189400, Prupe.5G192000, Prupe.5G192100, Prupe.5G194900,
Prupe.5G200700, Prupe.5G202000, Prupe.5G202400, Prupe.5G206800, Prupe.5G209700, Prupe.5G212800, Prupe.5G213900, Prupe.5G214000, Prupe.5G214700, Prupe.5G217100, Prupe.5G218200, Prupe.5G218800, Prupe.5G220700, Prupe.5G225600, Prupe.5G225900, Prupe.5G230500, Prupe.5G230900, Prupe.5G232000, Prupe.5G232100, Prupe.5G232400, Prupe.5G234800, Prupe.5G237800, Prupe.5G238800, Prupe.5G245500, Prupe.5G245600,
Prupe.5G245700, Prupe.6G006200, Prupe.6G008100, Prupe.6G012200, Prupe.6G018000, Prupe.6G024800, Prupe.6G027200, Prupe.6G031100, Prupe.6G038700, Prupe.6G039600, Prupe.6G040300, Prupe.6G040400, Prupe.6G040500, Prupe.6G042100, Prupe.6G044100, Prupe.6G046100, Prupe.6G046800, Prupe.6G049300, Prupe.6G051800, Prupe.6G052800, Prupe.6G052900, Prupe.6G053800, Prupe.6G053900, Prupe.6G054500, Prupe.6G054800,
Prupe.6G055300, Prupe.6G056000, Prupe.6G056300, Prupe.6G057000, Prupe.6G057400, Prupe.6G061100, Prupe.6G062400, Prupe.6G063600, Prupe.6G063700, Prupe.6G063800, Prupe.6G064900, Prupe.6G065400, Prupe.6G065700, Prupe.6G065800, Prupe.6G069600, Prupe.6G069800, Prupe.6G070400, Prupe.6G070500, Prupe.6G076800, Prupe.6G078200, Prupe.6G081000, Prupe.6G083000, Prupe.6G088100, Prupe.6G089700, Prupe.6G090200,
Prupe.6G090700, Prupe.6G091600, Prupe.6G091800, Prupe.6G093200, Prupe.6G093400, Prupe.6G096000, Prupe.6G096100, Prupe.6G096300, Prupe.6G096600, Prupe.6G097000, Prupe.6G102500, Prupe.6G103000, Prupe.6G105700, Prupe.6G106900, Prupe.6G108100, Prupe.6G108700, Prupe.6G110200, Prupe.6G110900, Prupe.6G117800, Prupe.6G118600, Prupe.6G121900, Prupe.6G122000, Prupe.6G123100, Prupe.6G127400, Prupe.6G133500,
Prupe.6G137800, Prupe.6G137900, Prupe.6G138000, Prupe.6G139300, Prupe.6G140100, Prupe.6G140200, Prupe.6G140700, Prupe.6G142200, Prupe.6G142300, Prupe.6G145200, Prupe.6G147300, Prupe.6G154800, Prupe.6G155700, Prupe.6G158200, Prupe.6G159200, Prupe.6G159900, Prupe.6G161500, Prupe.6G163500, Prupe.6G164000, Prupe.6G166800, Prupe.6G169000, Prupe.6G171700, Prupe.6G172900, Prupe.6G173300, Prupe.6G176500,
Prupe.6G177600, Prupe.6G181900, Prupe.6G184100, Prupe.6G184700, Prupe.6G184800, Prupe.6G186200, Prupe.6G186300, Prupe.6G187400, Prupe.6G188400, Prupe.6G188700, Prupe.6G191500, Prupe.6G192700, Prupe.6G193200, Prupe.6G202000, Prupe.6G204800, Prupe.6G206800, Prupe.6G207800, Prupe.6G208200, Prupe.6G208800, Prupe.6G214800, Prupe.6G214900, Prupe.6G219800, Prupe.6G220000, Prupe.6G220300, Prupe.6G222300,
Prupe.6G223800, Prupe.6G224000, Prupe.6G224700, Prupe.6G225300, Prupe.6G227700, Prupe.6G230100, Prupe.6G230200, Prupe.6G233400, Prupe.6G236800, Prupe.6G242300, Prupe.6G242800, Prupe.6G244300, Prupe.6G245600, Prupe.6G248800, Prupe.6G249500, Prupe.6G250100, Prupe.6G253700, Prupe.6G253800, Prupe.6G254400, Prupe.6G255200, Prupe.6G255300, Prupe.6G255800, Prupe.6G256100, Prupe.6G256800, Prupe.6G259200,
Prupe.6G260900, Prupe.6G263200, Prupe.6G265300, Prupe.6G265700, Prupe.6G266700, Prupe.6G269700, Prupe.6G275500, Prupe.6G276500, Prupe.6G276700, Prupe.6G279800, Prupe.6G285300, Prupe.6G285500, Prupe.6G286300, Prupe.6G287000, Prupe.6G289000, Prupe.6G289600, Prupe.6G290900, Prupe.6G292700, Prupe.6G295300, Prupe.6G295900, Prupe.6G296200, Prupe.6G297800, Prupe.6G298400, Prupe.6G299000, Prupe.6G301100,
Prupe.6G301200, Prupe.6G301500, Prupe.6G301800, Prupe.6G303300, Prupe.6G303600, Prupe.6G308000, Prupe.6G309400, Prupe.6G312300, Prupe.6G312900, Prupe.6G314100, Prupe.6G323800, Prupe.6G324800, Prupe.6G325400, Prupe.6G325600, Prupe.6G329100, Prupe.6G329500, Prupe.6G331000, Prupe.6G335400, Prupe.6G336500, Prupe.6G337900, Prupe.6G338800, Prupe.6G339000, Prupe.6G339500, Prupe.6G339800, Prupe.6G340000,
Prupe.6G341400, Prupe.6G345100, Prupe.6G346500, Prupe.6G346600, Prupe.6G347400, Prupe.6G348000, Prupe.6G348700, Prupe.6G351000, Prupe.6G352700, Prupe.6G353400, Prupe.6G354200, Prupe.6G355600, Prupe.6G360600, Prupe.6G361300, Prupe.7G000800, Prupe.7G001300, Prupe.7G001600, Prupe.7G001700, Prupe.7G004700, Prupe.7G007400, Prupe.7G009200, Prupe.7G009500, Prupe.7G009900, Prupe.7G010600, Prupe.7G012500,
Prupe.7G013600, Prupe.7G013900, Prupe.7G014800, Prupe.7G016900, Prupe.7G017500, Prupe.7G019900, Prupe.7G020600, Prupe.7G025900, Prupe.7G027000, Prupe.7G027100, Prupe.7G029300, Prupe.7G029900, Prupe.7G034600, Prupe.7G037100, Prupe.7G037600, Prupe.7G038400, Prupe.7G040900, Prupe.7G041300, Prupe.7G041800, Prupe.7G042200, Prupe.7G042300, Prupe.7G045700, Prupe.7G046600, Prupe.7G047300, Prupe.7G048300,
Prupe.7G051600, Prupe.7G054900, Prupe.7G055800, Prupe.7G059000, Prupe.7G068200, Prupe.7G069900, Prupe.7G079500, Prupe.7G079700, Prupe.7G079900, Prupe.7G081100, Prupe.7G081700, Prupe.7G082300, Prupe.7G085700, Prupe.7G087600, Prupe.7G088900, Prupe.7G089300, Prupe.7G090800, Prupe.7G091300, Prupe.7G094500, Prupe.7G104300, Prupe.7G107400, Prupe.7G114400, Prupe.7G114900, Prupe.7G117100, Prupe.7G118000,
Prupe.7G122400, Prupe.7G126900, Prupe.7G132900, Prupe.7G133100, Prupe.7G133300, Prupe.7G134100, Prupe.7G134200, Prupe.7G135100, Prupe.7G135900, Prupe.7G138800, Prupe.7G141000, Prupe.7G142200, Prupe.7G145600, Prupe.7G147400, Prupe.7G147700, Prupe.7G153300, Prupe.7G154800, Prupe.7G154900, Prupe.7G156000, Prupe.7G156600, Prupe.7G156700, Prupe.7G160000, Prupe.7G162000, Prupe.7G163300, Prupe.7G163600,
Prupe.7G165300, Prupe.7G166100, Prupe.7G166700, Prupe.7G168400, Prupe.7G171900, Prupe.7G173500, Prupe.7G173600, Prupe.7G174000, Prupe.7G176000, Prupe.7G176400, Prupe.7G178500, Prupe.7G178600, Prupe.7G180000, Prupe.7G180700, Prupe.7G181200, Prupe.7G187500, Prupe.7G190700, Prupe.7G191800, Prupe.7G197000, Prupe.7G200500, Prupe.7G201500, Prupe.7G203100, Prupe.7G203300, Prupe.7G205000, Prupe.7G205900,
Prupe.7G206700, Prupe.7G208000, Prupe.7G213400, Prupe.7G213500, Prupe.7G214300, Prupe.7G215700, Prupe.7G217100, Prupe.7G221700, Prupe.7G222500, Prupe.7G222600, Prupe.7G224600, Prupe.7G226400, Prupe.7G226700, Prupe.7G227100, Prupe.7G228700, Prupe.7G230400, Prupe.7G231700, Prupe.7G232100, Prupe.7G235100, Prupe.7G235600, Prupe.7G236100, Prupe.7G237400, Prupe.7G238900, Prupe.7G239500, Prupe.7G240900,
Prupe.7G247500, Prupe.7G251900, Prupe.7G252300, Prupe.7G252400, Prupe.7G253100, Prupe.7G257000, Prupe.7G257100, Prupe.7G257700, Prupe.7G259100, Prupe.7G259300, Prupe.7G266200, Prupe.8G001300, Prupe.8G002900, Prupe.8G003000, Prupe.8G004000, Prupe.8G004100, Prupe.8G006100, Prupe.8G007100, Prupe.8G007200, Prupe.8G007700, Prupe.8G011500, Prupe.8G011800, Prupe.8G011900, Prupe.8G013600, Prupe.8G017400,
Prupe.8G022300, Prupe.8G027400, Prupe.8G031500, Prupe.8G036700, Prupe.8G037800, Prupe.8G040400, Prupe.8G040500, Prupe.8G041000, Prupe.8G041800, Prupe.8G041900, Prupe.8G042700, Prupe.8G043500, Prupe.8G043700, Prupe.8G044200, Prupe.8G044800, Prupe.8G045200, Prupe.8G049000, Prupe.8G050600, Prupe.8G050800, Prupe.8G051400, Prupe.8G051700, Prupe.8G053600, Prupe.8G055100, Prupe.8G055500, Prupe.8G055600,
Prupe.8G057100, Prupe.8G057600, Prupe.8G058500, Prupe.8G060000, Prupe.8G062200, Prupe.8G064900, Prupe.8G072700, Prupe.8G075200, Prupe.8G082400, Prupe.8G086300, Prupe.8G087800, Prupe.8G093100, Prupe.8G094200, Prupe.8G098100, Prupe.8G098700, Prupe.8G098900, Prupe.8G101600, Prupe.8G102300, Prupe.8G109200, Prupe.8G109500, Prupe.8G111500, Prupe.8G113000, Prupe.8G113600, Prupe.8G117700, Prupe.8G118100,
Prupe.8G120800, Prupe.8G123800, Prupe.8G126400, Prupe.8G126900, Prupe.8G127500, Prupe.8G133700, Prupe.8G135300, Prupe.8G135600, Prupe.8G136700, Prupe.8G139000, Prupe.8G139300, Prupe.8G139800, Prupe.8G143200, Prupe.8G143800, Prupe.8G145200, Prupe.8G145300, Prupe.8G145700, Prupe.8G153300, Prupe.8G155200, Prupe.8G156000, Prupe.8G158700, Prupe.8G162100, Prupe.8G162800, Prupe.8G163000, Prupe.8G165400,
Prupe.8G168500, Prupe.8G168700, Prupe.8G168800, Prupe.8G169200, Prupe.8G170300, Prupe.8G172000, Prupe.8G172300, Prupe.8G173000, Prupe.8G174600, Prupe.8G174800, Prupe.8G178000, Prupe.8G178200, Prupe.8G178400, Prupe.8G179200, Prupe.8G180600, Prupe.8G181800, Prupe.8G183400, Prupe.8G188100, Prupe.8G190200, Prupe.8G190900, Prupe.8G194500, Prupe.8G194800, Prupe.8G196200, Prupe.8G196700, Prupe.8G197500,
Prupe.8G199400, Prupe.8G201000, Prupe.8G202700, Prupe.8G203500, Prupe.8G206500, Prupe.8G210700, Prupe.8G217000, Prupe.8G217700, Prupe.8G219200, Prupe.8G221200, Prupe.8G222900, Prupe.8G224300, Prupe.8G224400, Prupe.8G228100, Prupe.8G232600, Prupe.8G232800, Prupe.8G234000, Prupe.8G236100, Prupe.8G237600, Prupe.8G237800, Prupe.8G237900, Prupe.8G238800, Prupe.8G239100, Prupe.8G240200, Prupe.8G240800,
Prupe.8G241200, Prupe.8G241300, Prupe.8G243000, Prupe.8G244600, Prupe.8G247900, Prupe.8G248000, Prupe.8G250100, Prupe.8G250200, Prupe.8G250300, Prupe.8G251200, Prupe.8G251300, Prupe.8G252300, Prupe.8G252500, Prupe.8G252800, Prupe.8G253100, Prupe.8G253900, Prupe.8G255100, Prupe.8G257700, Prupe.8G261200, Prupe.8G266800, Prupe.8G266900, Prupe.8G268700, Prupe.8G269500, Prupe.8G270300, Prupe.I002600,
Prupe.I003400, Prupe.I003900
